AGORA2 Paeniclostridium sordellii E204, a genome-scale metabolic model of Paeniclostridium sordellii E204: subsystems with one or two reactions
Reactions are grouped by the subsystem they have in other AGORA2 strains.

Benzoate degradation
- CoA + 3-Oxoadipyl-CoA → Acetyl-CoA + Succinyl-CoA in the cytoplasm. 3-oxoadipyl-CoA thiolase (EC 2.3.1.174), no gene assigned.

Tyrosine metabolism
- 5-Carboxy-2-oxohept-3-enedioate + H+ → 2-Hydroxyhepta-2-4-dienedioate + CO2 in the cytoplasm. 5 carboxy 2 oxohept 3 enedioate decarboxylation (EC 4.1.1.68), encoded by Paeniclostridium_sordellii_E204__.RAST.CDS.789.
- 2-Oxoglutarate + L-tyrosine ⇌ 3-(4-hydroxyphenyl)pyruvate + L-glutamate in the cytoplasm. Tyrosine Transaminase (EC 2.6.1.1, 2.6.1.5, 2.6.1.57, 2.6.1.9), encoded by Paeniclostridium_sordellii_E204__.RAST.CDS.2657 or Paeniclostridium_sordellii_E204__.RAST.CDS.1809 or Paeniclostridium_sordellii_E204__.RAST.CDS.2250 or Paeniclostridium_sordellii_E204__.RAST.CDS.3286 or Paeniclostridium_sordellii_E204__.RAST.CDS.1888 or Paeniclostridium_sordellii_E204__.RAST.CDS.1439 or Paeniclostridium_sordellii_E204__.RAST.CDS.2067 or Paeniclostridium_sordellii_E204__.RAST.CDS.187 or Paeniclostridium_sordellii_E204__.RAST.CDS.1684 or Paeniclostridium_sordellii_E204__.RAST.CDS.2250.

Tryptophan metabolism
- 2 Acetyl-CoA ⇌ Acetoacetyl-CoA + CoA in the cytoplasm. Acetyl Coenzyme A C-Acetyltransferase (EC 2.3.1.9), no gene assigned.
- H2O + L-tryptophan → Indole + Ammonium + Pyruvate in the cytoplasm. Tryptophanase (L-tryptophan) irreversible, encoded by Paeniclostridium_sordellii_E204__.RAST.CDS.1386.

Fatty acid oxidation
- acyl carrier protein + Acetyl-CoA ⇌ Acetyl-ACP + CoA in the cytoplasm. Acetyl Coenzyme A Acp Transacylase (EC 2.3.1.38), encoded by Paeniclostridium_sordellii_E204__.RAST.CDS.2322 and Paeniclostridium_sordellii_E204__.RAST.CDS.2327.
- acyl carrier protein + Malonyl-CoA ⇌ CoA + Malonyl-[acyl-carrier protein] in the cytoplasm. Malonyl Coenzyme A-Acp Transacylase (EC 2.3.1.85), encoded by Paeniclostridium_sordellii_E204__.RAST.CDS.2325.

Glutathione metabolism
- L-cysteinylglycine + H2O → L-cysteine + Glycine in the cytoplasm. Alanyl Aminopeptidase (Cys-Gly) (EC 3.4.11.1, 3.4.11.2, 3.4.11.23, 3.4.13.-, 3.4.13.18), encoded by Paeniclostridium_sordellii_E204__.RAST.CDS.1742 or Paeniclostridium_sordellii_E204__.RAST.CDS.916 or Paeniclostridium_sordellii_E204__.RAST.CDS.2274 or Paeniclostridium_sordellii_E204__.RAST.CDS.159 or Paeniclostridium_sordellii_E204__.RAST.CDS.1483 or Paeniclostridium_sordellii_E204__.RAST.CDS.2782 or Paeniclostridium_sordellii_E204__.RAST.CDS.400.
- L-cysteinylglycine + L-glutamate → Reduced glutathione + H2O in the cytoplasm. Gamma-glutamyltransferase (EC 2.3.2.2), no gene assigned.

Sulfur metabolism
- 3 Oxidized ferredoxin + 3 H2O + Hydrogen sulfide ⇌ 3 Reduced ferredoxin + 2 H+ + Sulfite in the cytoplasm. Sulfite reductase (ferredoxin) (EC 1.8.7.1), encoded by Paeniclostridium_sordellii_E204__.RAST.CDS.75.
- H+ + NADPH + Oxidized thioredoxin ⇌ NADP+ + Reduced thioredoxin in the cytoplasm. Thioredoxin reductase (EC 1.8.1.9), encoded by Paeniclostridium_sordellii_E204__.RAST.CDS.1961 or Paeniclostridium_sordellii_E204__.RAST.CDS.2222 or Paeniclostridium_sordellii_E204__.RAST.CDS.41.

Nucleotide sugar metabolism
- dTTP + D-Glucose 1-phosphate + H+ → dTDP-glucose(2-) + Diphosphate in the cytoplasm. Glucose-1-Phosphate Thymidylyltransferase (EC 2.7.7.24), encoded by Paeniclostridium_sordellii_E204__.RAST.CDS.2182.
- dTDP-glucose(2-) → dTDP-4-dehydro-6-deoxy-alpha-D-glucose(2-) + H2O in the cytoplasm. DTDPglucose 4, 6-Dehydratase (EC 4.2.1.46), encoded by Paeniclostridium_sordellii_E204__.RAST.CDS.2180.

tRNA Charging
- L-Glutamyl-tRNA(Glu) + H+ + NADPH → L-Glutamate 1-semialdehyde + NADP+ + tRNA (Glu) in the cytoplasm. glutamyl-tRNA reductase (EC 1.2.1.70), encoded by Paeniclostridium_sordellii_E204__.RAST.CDS.20.
- ATP + L-glutamate + tRNA (Glu) → AMP + L-Glutamyl-tRNA(Glu) + Diphosphate in the cytoplasm. Glutamyl-tRNA synthetase (EC 6.1.1.17), encoded by Paeniclostridium_sordellii_E204__.RAST.CDS.1766.

Tetrahydrobiopterin metabolism
- GTP + H2O → 7,8-dihydroneopterin 3-triphosphate(4-) + Formate + H+ in the cytoplasm. GTP Cyclohydrolase I (EC 3.5.4.16), encoded by Paeniclostridium_sordellii_E204__.RAST.CDS.839.

Miscellaneous
- CO2 + H2O ⇌ H+ + Bicarbonate in the cytoplasm. Carboxylic Acid Dissociation (EC 4.2.1.1), encoded by Paeniclostridium_sordellii_E204__.RAST.CDS.2968.

Naphthalene degradation
- 2-Methylnaphthalene + Fumarate → Naphthyl-2-methyl-succinic acid in the cytoplasm. Spore photoproduct lyase (EC 4.1.99.-), encoded by Paeniclostridium_sordellii_E204__.RAST.CDS.1116.

Unassigned
- H+ + Oxaloacetate → CO2 + Pyruvate in the cytoplasm. Oxaloacetate Decarboxylase (EC 1.1.1.38, 1.1.1.40, 4.1.1.-, 4.1.1.3), encoded by Paeniclostridium_sordellii_E204__.RAST.CDS.1971 or Paeniclostridium_sordellii_E204__.RAST.CDS.1968 or Paeniclostridium_sordellii_E204__.RAST.CDS.884.

Oxidative phosphorylation
- H2O + Diphosphate → H+ + 2 phosphate in the cytoplasm. Inorganic Diphosphatase (EC 3.6.1.1), encoded by Paeniclostridium_sordellii_E204__.RAST.CDS.2683.

Lipoate metabolism
- ATP + Lipoate ⇌ lipoyl-AMP(1-) + Diphosphate in the cytoplasm. RE1944 (EC 2.3.1.65), encoded by Paeniclostridium_sordellii_E204__.RAST.CDS.2808.

Biosynthesis of siderophore group nonribosomal peptides
- Isochorismate → Pyruvate + Salicylic acid, o-Hydroxybenzoic acid in the cytoplasm. Isochorismate pyruvate-lyase (salicylate-forming) (EC 4.1.99.-), encoded by Paeniclostridium_sordellii_E204__.RAST.CDS.1116.

Selenoamino acid metabolism
- ATP + H2O + Selenide → AMP + phosphate + Selenophosphate in the cytoplasm. Selenophosphate Synthase (EC 2.7.9.3), encoded by Paeniclostridium_sordellii_E204__.RAST.CDS.1628.

ROS detoxification
- 2 H+ + 2 superoxide → Hydrogen peroxide + O2 in the cytoplasm. Superoxide Dismutase (EC 1.15.1.1), encoded by Paeniclostridium_sordellii_E204__.RAST.CDS.3050 or Paeniclostridium_sordellii_E204__.RAST.CDS.3018.
- Hydrogen peroxide + Reduced thioredoxin → 2 H2O + Oxidized thioredoxin in the cytoplasm. hydrogen peroxide reductase (thioredoxin) (EC 1.11.1.7), encoded by Paeniclostridium_sordellii_E204__.RAST.CDS.40 or Paeniclostridium_sordellii_E204__.RAST.CDS.2221 or Paeniclostridium_sordellii_E204__.RAST.CDS.1962.

Lipopolysaccharide biosynthesis
- dTDP-4-dehydro-6-deoxy-L-mannose(2-) + H+ + NADPH ⇌ dTDP-L-rhamnose + NADP+ in the cytoplasm. dTDP-4-dehydrorhamnose reductase, reversible (EC 1.1.1.133), encoded by Paeniclostridium_sordellii_E204__.RAST.CDS.2179.

Others
- H2O + Peptide-L-methionine + Oxidized thioredoxin ⇌ Peptide-L-methionine (R)-S-oxide + Reduced thioredoxin in the cytoplasm. Peptide-methionine thioredoxin-disulfide S-oxidoreductase, encoded by Paeniclostridium_sordellii_E204__.RAST.CDS.2976.